Organism: Marinobacter manganoxydans MnI7-9. Proteins placed by automatic annotation (unreviewed entries).

Member: phenylacetate--CoA ligase (EC 6.2.1.30). Genes: KYE_12630 (G6YUQ9)
  2-phenylacetate + ATP + CoA = phenylacetyl-CoA + AMP + diphosphate [RHEA:20956]

Pathway: phenylacetate degradation (aromatic compound metabolism) in Marinobacter manganoxydans MnI7-9.
